MapMan bin: Phytohormone action > signalling peptides > NCRP (non-cysteine-rich-peptide) category > CEP-peptide activity > CEP-peptide receptor (CEPR)
Species: Saccharum spontaneum
Database: MapMan bin assignment (PLAZA 5.0)
Identifier: 11.10.1.3.2
Parent bin: Phytohormone action > signalling peptides > NCRP (non-cysteine-rich-peptide) category > CEP-peptide activity

Genes assigned to this bin (7):
Sspon.02G0045800-1B, Sspon.02G0045800-2C, Sspon.02G0045800-3D, Sspon.03G0039520-1C, Sspon.05G0028560-1B, Sspon.05G0028560-1T, Sspon.05G0028560-3D
